Organism: Beta vulgaris
Source: MapMan bin assignment (PLAZA 5.0)

Genes assigned to this bin (1):
- EL10Ac4g09502

MapMan bin: Photosynthesis > photophosphorylation > photosystem I > assembly and maintenance > assembly factor (PPD1)
Identifier: 1.1.4.3.2
Parent bin: Photosynthesis > photophosphorylation > photosystem I > assembly and maintenance
